# Chromatin organisation > nucleosome remodeling > ISWI chromatin remodeling complexes > ISWI-CRA complex > component RINGLET/RLT

Organism: Punica granatum
Source: MapMan bin assignment (PLAZA 5.0)

Genes assigned to this bin (2):
- PGR004G2384
- PGR142G1802

Identifier: 12.4.2.3.1
Parent bin: Chromatin organisation > nucleosome remodeling > ISWI chromatin remodeling complexes > ISWI-CRA complex
